Ankrd40cl
Organism: Rattus norvegicus (translated from human by orthology)
Identifier: M0R581

Regulation collected from pathway and interaction resources:
E2f4 regulates transcription of Ankrd40cl [HTRIdb; PMID 17531812]